Organism: Digitaria exilis
Source: MapMan bin assignment (PLAZA 5.0)

Synthase (3):
Dexi3A01G0016950, Dexi5A01G0009160, Dexi5B01G0009610

MapMan bin: Lipid metabolism > glycerolipid biosynthesis > phosphatidylserine > base-exchange pathway
Identifier: 5.2.6.1
Parent bin: Lipid metabolism > glycerolipid biosynthesis > phosphatidylserine
Child terms with annotated genes: Lipid metabolism > glycerolipid biosynthesis > phosphatidylserine > base-exchange pathway > base-exchange-type phosphatidylserine synthase (3)
